N(7)-methylguanine-tRNA biosynthesis in Cellulophaga algicola DSM 14237

Class: tRNA modification. Proteins placed by automatic annotation (unreviewed entries).

Member: tRNA (guanine(46)-N(7))-methyltransferase (EC 2.1.1.33). Genes: trmB (Celal_1012, E6X526)
  guanosine(46) in tRNA + S-adenosyl-L-methionine = N(7)-methylguanosine(46) in tRNA + S-adenosyl-L-homocysteine [RHEA:42708]
